EMBL GEMs Chryseobacterium soli DSM 19298: Exchange and demand reactions
Organism: Chryseobacterium soli DSM 19298
174 reactions.

Boundary reactions, extracellular space, both ways: D-Glucose; H2O; 1,4-alpha-D-glucan; H+; 2-Phosphoglycolate; L-Leucine; 3-Oxoadipate; 4-Aminobenzoate; 4-Hydroxybenzaldehyde; 4-Hydroxy-benzyl alcohol; 4-Hydroxybenzoate; Chloride; 5-Dehydro-D-gluconate; 5-Methylthio-D-ribose; L Arabinitol; Acetaldehyde; Acetate; Choline; Phosphate; Adenosine; Inosine; Ammonium; 2-Oxoglutarate; L-Malate; D-Alanyl-D-alanine; D-Alanine; L-Glutamine; L-Arginine; Allantoin; Maltose; Amylose (n=300 repeat units, alpha-1,4-glc); D Arabinose; Fe3+; L-Lysine; Ornithine; L-Aspartate; L-Phenylalanine; Arsenite; Arsenate; Potassium; L-Proline; Cellobiose; Methanol; Butyrate (n-C4:0); Benzoate; Calcium; Citrate; Magnesium; Mn2+; Co2+; Zinc; Succinate; Formate; CO2; L-Carnitine; Cytosine; Cu2+; Cu+; O2; L-Glutamate; Cytidine; Deoxyadenosine; Deoxyinosine; Decanoate (n-C10:0); Deoxycytidine; Deoxyguanosine; Deoxyribose; Deoxyuridine; Phosphoethanolamine KDO(2)-lipid (A); D-Galacturonate; Ethanolamine; Ethanol; H2; Fe2+; Enterochelin; Fe-enterobactin; Ferrioxamine-E-fe; Ferrioxamine-E; D-Fructose; L-Fucose; Fumarate; D-Glucose 1-phosphate; Alpha-D-Galactose 1-phosphate; D-Galactose; Galactitol; Reduced glutathione; D-Glucuronate; Beta-1,3/1,4-glucan (Barley, n=6, Glc beta1->3,4 Glc); Beta-1,3/1,4-glucan (Barley, n=4, Glc beta1->3,4 Glc); D-Glyceraldehyde; Glycine betaine; Glycolate; Glycogen (n=1500 repeat units) (glc alpha 1,4/6 glc); Glycerol; 4-Amino-4-deoxy-L-arabinose modified core oligosaccharide lipid A (G. metallireducens, variant 2); Guanosine; Oxidized glutathione; Hydrogen peroxide; Guanine; Hydrogen sulfide; Protoheme; L-Histidine; 4-Hydroxyphenylacetate; Hypoxanthine; Hexanoate (n-C6:0); Taurine; Isobutyrate; Isocitrate; L-Isoleucine; Indole; Myo-Inositol; KDO(2)-lipid IV(A); Lactose; L-alanine-D-glutamate; L-alanine-L-glutamate; Laminaribiose; Laminarin (n=30 repeat units, beta -1,3 glc); D-Malate; D-Mannose; Mannotetraose; Two linked disacharide pentapeptide murein units (uncrosslinked, middle of chain); Two disacharide linked murein units, pentapeptide crosslinked tetrapeptide (A2pm->D-ala) (middle of chain); Two disacharide linked murein units, pentapeptide corsslinked tripeptide (A2pm->A2pm) (middle of chain); Three linked disacharide pentapeptide murein units (uncrosslinked, middle of chain); Three disacharide linked murein units (pentapeptide crosslinked tetrapeptide (A2pm->D-ala) tetrapeptide corsslinked tetrapeptide (A2pm->D-ala)) (middle of chain); L-Methionine; Undecaprenyl-diphospho-N-acetylmuramoyl-(N-acetylglucosamine)-L-ala-D-glu-meso-2,6-diaminopimeloyl-D-ala-D-ala; Undecaprenyl diphosphate; NMN; Nitrite; N Ribosylnicotinamide C11H15N2O5; Nitrate; Uridine; Oxaloacetate; Undecaprenyl diphosphate galactose-rhamnose-mannose-abequose-acetyl; Octanoate (n-C8:0); Orotate; Phenylacetic acid; Phthiocerol dimycocerosate A (Mtb); Propionate (n-C3:0); L-Prolinylglycine; Putrescine; Pyridoxine; Pyruvate; Sulfate; L-Tryptophan; L-Tyrosine; L-Valine; Spermidine; Urea.
Boundary reactions, extracellular space, both ways: D-Ribose; D-Sorbitol; Shikimate; Sulfite; Sulfur; Sucrose; D-tartrate; Thiamin; Thymidine; Toluene; Trehalose; Thiosulfate; Undecaprenyl phosphate; Xanthosine; Xylan (12 backbone units, 3 glcur side chain); Xylan (4 backbone units, 1 glcur side chain); Xylan (8 backbone units, 2 glcur side chain); Xylotriose; D-Xylose; Xylobiose.
Boundary reactions, cytosol, leaves the system: P-Cresol; 5'-deoxyribose; Lipoate (protein bound); Siroheme.